Organism: Setophaga kirtlandii. Proteins placed by automatic annotation (unreviewed entries).

Member: diphosphomevalonate decarboxylase (EC 4.1.1.33). Genes: Mvd (SETKIR_R00874, A0A7L0QZ56)
  (R)-5-diphosphomevalonate + ATP = isopentenyl diphosphate + ADP + CO2 + phosphate [RHEA:23732]
Member: 7-dehydrocholesterol reductase (EC 1.3.1.21). Genes: Dhcr7 (SETKIR_R13099, A0A7L0QPL6)
  cholesterol + NADP(+) = 7-dehydrocholesterol + NADPH + H(+) [RHEA:23984]
  7-dehydrodesmosterol + NADPH + H(+) = desmosterol + NADP(+) [RHEA:46740]
Member: Delta(14)-sterol reductase (EC 1.3.1.70). Genes: Lbr (SETKIR_R09847, A0A7L0QXT8)
  5alpha-cholest-8,14-dien-3beta-ol + NADPH + H(+) = 5alpha-cholest-8-en-3beta-ol + NADP(+) [RHEA:46456]
  4,4-dimethyl-5alpha-cholesta-8,24-dien-3beta-ol + NADP(+) = 4,4-dimethyl-5alpha-cholesta-8,14,24-trien-3beta-ol + NADPH + H(+) [RHEA:18561]
  4,4-dimethyl-8,14-cholestadien-3beta-ol + NADPH + H(+) = 4,4-dimethyl-5alpha-cholest-8-en-3beta-ol + NADP(+) [RHEA:46812]

Pathway: cholesterol biosynthesis (steroid biosynthesis) in Setophaga kirtlandii.
